Organism: Pandoraea terrigena. Proteins placed by automatic annotation (unreviewed entries).

Sub-pathway: 1-deoxy-D-xylulose 5-phosphate from D-glyceraldehyde 3-phosphate and pyruvate
Step 1 of 1: 1-deoxy-D-xylulose-5-phosphate synthase (EC 2.2.1.7). Genes: dxs (PTE31013_02347, A0A5E4UZ11), dxs (PTE31013_04185, A0A5E4XXH9)
  D-glyceraldehyde 3-phosphate + pyruvate + H(+) = 1-deoxy-D-xylulose 5-phosphate + CO2 [RHEA:12605]

Pathway: 1-deoxy-D-xylulose 5-phosphate biosynthesis (metabolic intermediate biosynthesis) in Pandoraea terrigena.
